A KEGG organism pathway
Organism: Camponotus floridanus (Florida carpenter ant) (Eukaryotes > Animals > Insects > Hymenoptera)
Derived from the reference map by orthology, which does not show that the pathway is active here.

Reaction sequence 1:
1. GTP => Formamidopyrimidine nucleoside triphosphate. GTP + H2O <=> Formamidopyrimidine nucleoside triphosphate (R00428, EC 3.5.4.16). Catalysed by GTP cyclohydrolase IA: Pu (105250183).
2. Formamidopyrimidine nucleoside triphosphate => 2,5-Diaminopyrimidine nucleoside triphosphate. Formamidopyrimidine nucleoside triphosphate + H2O <=> 2,5-Diaminopyrimidine nucleoside triphosphate + Formate (R05046, EC 3.5.4.16). Catalysed by GTP cyclohydrolase IA: Pu.
3. 2,5-Diaminopyrimidine nucleoside triphosphate <=> 2,5-Diamino-6-(5'-triphosphoryl-3',4'-trihydroxy-2'-oxopentyl)-amino-4-oxopyrimidine (R05048, EC 3.5.4.16). Catalysed by GTP cyclohydrolase IA: Pu.
4. 2,5-Diamino-6-(5'-triphosphoryl-3',4'-trihydroxy-2'-oxopentyl)-amino-4-oxopyrimidine => 7,8-Dihydroneopterin 3'-triphosphate. 7,8-Dihydroneopterin 3'-triphosphate + H2O <=> 2,5-Diamino-6-(5'-triphosphoryl-3',4'-trihydroxy-2'-oxopentyl)-amino-4-oxopyrimidine (R04639, EC 3.5.4.16). Catalysed by GTP cyclohydrolase IA: Pu.
5. 7,8-Dihydroneopterin 3'-triphosphate => 6-Pyruvoyltetrahydropterin. 7,8-Dihydroneopterin 3'-triphosphate <=> 6-Pyruvoyltetrahydropterin + Triphosphate (R04286, EC 4.2.3.12). Catalysed by 6-pyruvoyltetrahydropterin/6-carboxytetrahydropterin synthase: purple (105259019).
6. 6-Pyruvoyltetrahydropterin => Tetrahydrobiopterin. Tetrahydrobiopterin + 2 NADP+ <=> 6-Pyruvoyltetrahydropterin + 2 NADPH + 2 H+ (R08208, EC 1.1.1.153). Catalysed by sepiapterin reductase: Sptr (105257969).

Reaction sequence 2:
1. GTP => (8S)-3',8-Cyclo-7,8-dihydroguanosine 5'-triphosphate. GTP + S-Adenosyl-L-methionine + Reduced acceptor <=> (8S)-3',8-Cyclo-7,8-dihydroguanosine 5'-triphosphate + 5'-Deoxyadenosine + L-Methionine + Acceptor (R09394, EC 4.1.99.22). Catalysed by GTP 3',8-cyclase / cyclic pyranopterin monophosphate synthase: Mocs1 (105259252).
2. (8S)-3',8-Cyclo-7,8-dihydroguanosine 5'-triphosphate => Precursor Z. (8S)-3',8-Cyclo-7,8-dihydroguanosine 5'-triphosphate + H2O <=> Precursor Z + Diphosphate (R11372, EC 4.6.1.17). Catalysed by GTP 3',8-cyclase / cyclic pyranopterin monophosphate synthase: Mocs1.
3. Precursor Z => Molybdopterin. Precursor Z + 2 Thiocarboxy-[sulfur-carrier protein] <=> Molybdopterin + 2 Sulfur-carrier protein (R09395, EC 2.8.1.12). Catalysed by molybdopterin synthase catalytic subunit: Mocs2B (105254748).
4. Molybdopterin => Adenylated molybdopterin. ATP + Molybdopterin <=> Diphosphate + Adenylated molybdopterin (R09726, EC 2.7.7.75). Catalysed by gephyrin: 105249699, cin (105251081), 105252050, 105252084, 105255513, 105258393, 105258794, 105258797, 105258802, 105258803, 112639881.
5. Adenylated molybdopterin => Molybdoenzyme molybdenum cofactor. Adenylated molybdopterin + Molybdate <=> Molybdoenzyme molybdenum cofactor + AMP + H2O (R09735, EC 2.10.1.1). Catalysed by gephyrin: 105249699, cin, 105252050, 105252084, 105255513, 105258393, 105258794, 105258797, 105258802, 105258803, 112639881.

Reaction sequence 3 (genes listed for only part of it):
1. GTP => Formamidopyrimidine nucleoside triphosphate. Reaction R00428 (Pu), as in step 1 of reaction sequence 1.
2. Formamidopyrimidine nucleoside triphosphate => 2,5-Diaminopyrimidine nucleoside triphosphate. Reaction R05046 (Pu), as in step 2 of reaction sequence 1.
3. 2,5-Diaminopyrimidine nucleoside triphosphate => 2,5-Diamino-6-(5'-triphosphoryl-3',4'-trihydroxy-2'-oxopentyl)-amino-4-oxopyrimidine. Reaction R05048 (Pu), as in step 3 of reaction sequence 1.
4. 2,5-Diamino-6-(5'-triphosphoryl-3',4'-trihydroxy-2'-oxopentyl)-amino-4-oxopyrimidine => 7,8-Dihydroneopterin 3'-triphosphate. Reaction R04639 (Pu), as in step 4 of reaction sequence 1.
5. 7,8-Dihydroneopterin 3'-triphosphate => Dihydroneopterin phosphate. Reaction R04638. No gene is listed for this step.
6. Dihydroneopterin phosphate => 7,8-Dihydroneopterin. Reaction R04621. No gene is listed for this step.
- Alternative to steps 5-6: 7,8-Dihydroneopterin 3'-triphosphate => 7,8-Dihydroneopterin. 7,8-Dihydroneopterin 3'-triphosphate + 3 H2O <=> 7,8-Dihydroneopterin + 3 Orthophosphate (R04620, EC 3.1.3.1). Catalysed by alkaline phosphatase: Alp12 (105249422), 105250436, 105254371.
7. 7,8-Dihydroneopterin => 6-(Hydroxymethyl)-7,8-dihydropterin. Reaction R03504. No gene is listed for this step.
8. 6-(Hydroxymethyl)-7,8-dihydropterin => 6-Hydroxymethyl-7,8-dihydropterin diphosphate. Reaction R03503. No gene is listed for this step.
9. From the product of step 7: 6-(Hydroxymethyl)-7,8-dihydropterin => Dihydropteroate. Reaction R03066. No gene is listed for this step.
10. From the product of step 8: 6-Hydroxymethyl-7,8-dihydropterin diphosphate => Dihydropteroate. Reaction R03067. No gene is listed for this step.
11. Dihydropteroate => Dihydrofolate. ATP + Dihydropteroate + L-Glutamate <=> ADP + Orthophosphate + Dihydrofolate (R02237, EC 6.3.2.17). Catalysed by folylpolyglutamate synthase: Fpgs1 (105259064).
12. Dihydrofolate <=> Tetrahydrofolate. Tetrahydrofolate + NAD+ <=> Dihydrofolate + NADH + H+ (R00936, EC 1.5.1.3). Catalysed by dihydrofolate reductase: Dhfr (105249704). Alternatively: Tetrahydrofolate + NADP+ <=> Dihydrofolate + NADPH + H+ (R00939, EC 1.5.1.3). Catalysed by dihydrofolate reductase: Dhfr.

Further reactions:
- 7,8-Dihydroneopterin 3'-triphosphate => 6-Carboxy-5,6,7,8-tetrahydropterin. 7,8-Dihydroneopterin 3'-triphosphate + H2O <=> 6-Carboxy-5,6,7,8-tetrahydropterin + Acetaldehyde + Triphosphate (R09959, EC 4.1.2.50). Catalysed by 6-pyruvoyltetrahydropterin/6-carboxytetrahydropterin synthase: purple.
- Dihydrofolate <=> Folate. Dihydrofolate + NAD+ <=> Folate + NADH + H+ (R02235, EC 1.5.1.3). Catalysed by dihydrofolate reductase: Dhfr.
- Folate => Tetrahydrofolate. Tetrahydrofolate + 2 NAD+ <=> Folate + 2 NADH + 2 H+ (R00937, EC 1.5.1.3). Catalysed by dihydrofolate reductase: Dhfr.
- Tetrahydrofolate <=> THF-L-glutamate. ATP + Tetrahydrofolate + L-Glutamate <=> ADP + Orthophosphate + THF-L-glutamate (R00942, EC 6.3.2.17). Catalysed by folylpolyglutamate synthase: Fpgs1.
- Folate => Tetrahydrofolate. Tetrahydrofolate + 2 NADP+ <=> Folate + 2 NADPH + 2 H+ (R00940, EC 1.5.1.3). Catalysed by dihydrofolate reductase: Dhfr.
- Dihydrofolate <=> Folate. Dihydrofolate + NADP+ <=> Folate + NADPH + H+ (R02236, EC 1.5.1.3). Catalysed by dihydrofolate reductase: Dhfr.
- 6-Pyruvoyltetrahydropterin => 6-Lactoyl-5,6,7,8-tetrahydropterin. 6-Lactoyl-5,6,7,8-tetrahydropterin + NADP+ <=> 6-Pyruvoyltetrahydropterin + NADPH + H+ (R04285, EC 1.1.1.184, 1.1.1.21). Catalysed by aldehyde reductase: 109609937; carbonyl reductase 1: 105250549.
- 6-Lactoyl-5,6,7,8-tetrahydropterin => Tetrahydrobiopterin. Tetrahydrobiopterin + NADP+ <=> 6-Lactoyl-5,6,7,8-tetrahydropterin + NADPH + H+ (R01813, EC 1.1.1.153). Catalysed by sepiapterin reductase: Sptr.
- Tetrahydrobiopterin => 4a-Hydroxytetrahydrobiopterin. L-Phenylalanine + Tetrahydrobiopterin + Oxygen <=> L-Tyrosine + 4a-Hydroxytetrahydrobiopterin (R07211, EC 1.14.16.1). Catalysed by phenylalanine-4-hydroxylase: Hn (105257274).
- 4a-Hydroxytetrahydrobiopterin => Dihydrobiopterin. 4a-Hydroxytetrahydrobiopterin <=> Dihydrobiopterin + H2O (R04734, EC 4.2.1.96). Catalysed by 4a-hydroxytetrahydrobiopterin dehydratase: Pcd (105250937).
- Dihydrobiopterin <=> Tetrahydrobiopterin. Dihydrobiopterin + NADH + H+ <=> Tetrahydrobiopterin + NAD+ (R01793, EC 1.5.1.34). Catalysed by dihydropteridine reductase: Dhpr (105258835).
- Tetrahydrobiopterin => 4a-Hydroxytetrahydrobiopterin. L-Tyrosine + Tetrahydrobiopterin + Oxygen <=> 3,4-Dihydroxy-L-phenylalanine + 4a-Hydroxytetrahydrobiopterin (R07212, EC 1.14.16.2). Catalysed by tyrosine 3-monooxygenase: ple (105248912).
- Tetrahydrobiopterin => 4a-Hydroxytetrahydrobiopterin. L-Tryptophan + Tetrahydrobiopterin + Oxygen <=> 5-Hydroxy-L-tryptophan + 4a-Hydroxytetrahydrobiopterin (R07213, EC 1.14.16.4). Catalysed by tryptophan 5-monooxygenase: Trhn (105251016).
- Dihydrobiopterin <=> Tetrahydrobiopterin. Dihydrobiopterin + NADPH + H+ <=> Tetrahydrobiopterin + NADP+ (R01794, EC 1.5.1.34). Catalysed by dihydropteridine reductase: Dhpr.
- 7,8-Dihydrobiopterin => Tetrahydrobiopterin. Tetrahydrobiopterin + NADP+ <=> 7,8-Dihydrobiopterin + NADPH + H+ (R11765, EC 1.5.1.3). Catalysed by dihydrofolate reductase: Dhfr.
- Sepiapterin => 7,8-Dihydrobiopterin. 7,8-Dihydrobiopterin + NADP+ <=> Sepiapterin + NADPH + H+ (R02975, EC 1.1.1.153, 1.1.1.184). Catalysed by sepiapterin reductase: Sptr; carbonyl reductase 1: 105250549.
- 6-Pyruvoyltetrahydropterin => 6-(1'-Hydroxy-2'-oxopropyl)-tetrahydropterin. 6-(1'-Hydroxy-2'-oxopropyl)-tetrahydropterin + NADP+ <=> 6-Pyruvoyltetrahydropterin + NADPH + H+ (R11763, EC 1.1.1.153). Catalysed by sepiapterin reductase: Sptr.
- 6-(1'-Hydroxy-2'-oxopropyl)-tetrahydropterin => Tetrahydrobiopterin. Tetrahydrobiopterin + NADP+ <=> 6-(1'-Hydroxy-2'-oxopropyl)-tetrahydropterin + NADPH + H+ (R11764, EC 1.1.1.21). Catalysed by aldehyde reductase: 109609937.
- Molybdoenzyme molybdenum cofactor => Thio-molybdenum cofactor. Molybdoenzyme molybdenum cofactor + L-Cysteine + Reduced acceptor + H+ <=> Thio-molybdenum cofactor + L-Alanine + H2O + Acceptor (R11583, EC 2.8.1.9). Catalysed by molybdenum cofactor sulfurtransferase: mal (105259179).
- THF-polyglutamate <=> THF-polyglutamate. ATP + THF-polyglutamate(n) + L-Glutamate <=> ADP + Orthophosphate + THF-polyglutamate(n+1) (R04241, EC 6.3.2.17). Catalysed by folylpolyglutamate synthase: Fpgs1.

The pathway described above: Folate biosynthesis - Camponotus floridanus (Florida carpenter ant)
KEGG pathway cfo00790
Class: Metabolism > Metabolism of cofactors and vitamins

Modules complete in this genome:
- Tetrahydrobiopterin biosynthesis, GTP => BH4 (M00842)
- Molybdenum cofactor biosynthesis, GTP => molybdenum cofactor (M00880)
